Psychrobacter_glaciei_S33_bc28__testmultiplegenomes_RAST_fbamodel_SEED_model (TheMEMOLab/SalmonMicrobialGenomeAtlas_SMGA): Valine, leucine and isoleucine biosynthesis
Organism: Psychrobacter glaciei
11 reactions and 9 genes.
The model file names no subsystems; reactions are grouped by the subsystem or pathway that their identifiers have in BiGG, VMH, KEGG or MetaCyc, so a group may be only a fragment of its pathway.

1. 2 3 Dihydroxy 3 methylpentanoate NADP plus oxidoreductase isomerizing, EC 1.1.1.86
   NADP + 2,3-Dihydroxy-3-methylvalerate ⇌ NADPH + H+ + (R)-3-Hydroxy-3-methyl-2-oxopentanoate  (cytosol_0)
   Genes: Psychrobacter_glaciei_S33_bc28__testmultiplegenomes.RAST.CDS.2444

2. L-Valine:pyruvate aminotransferase, EC 2.6.1.66
   Pyruvate + L-Valine ⇌ L-Alanine + 3-Methyl-2-oxobutanoate  (cytosol_0)
   Genes: Psychrobacter_glaciei_S33_bc28__testmultiplegenomes.RAST.CDS.1694

3. acetyl CoA 3 methyl 2 oxobutanoate C acetyltransferase thioester hydrolysing carboxymethyl forming, EC 2.3.3.13, 4.1.3.12
   H2O + Acetyl-CoA + 3-Methyl-2-oxobutanoate → CoA + H+ + 2-Isopropylmalate  (cytosol_0)
   Genes: Psychrobacter_glaciei_S33_bc28__testmultiplegenomes.RAST.CDS.89

4. 2-Isopropylmalate hydro-lyase, EC 4.2.1.33
   2-Isopropylmalate ⇌ H2O + 2-Isopropylmaleate  (cytosol_0)
   Genes: Psychrobacter_glaciei_S33_bc28__testmultiplegenomes.RAST.CDS.792 or (Psychrobacter_glaciei_S33_bc28__testmultiplegenomes.RAST.CDS.792 and Psychrobacter_glaciei_S33_bc28__testmultiplegenomes.RAST.CDS.794) or Psychrobacter_glaciei_S33_bc28__testmultiplegenomes.RAST.CDS.794

5. 3-Isopropylmalate hydro-lyase, EC 4.2.1.33
   3-Isopropylmalate ⇌ H2O + 2-Isopropylmaleate  (cytosol_0)
   Genes: Psychrobacter_glaciei_S33_bc28__testmultiplegenomes.RAST.CDS.792 or (Psychrobacter_glaciei_S33_bc28__testmultiplegenomes.RAST.CDS.794 and Psychrobacter_glaciei_S33_bc28__testmultiplegenomes.RAST.CDS.792) or Psychrobacter_glaciei_S33_bc28__testmultiplegenomes.RAST.CDS.794

6. 3-Isopropylmalate:NAD+ oxidoreductase, EC 1.1.1.85
   NAD + 3-Isopropylmalate ⇌ NADH + H+ + 2-isopropyl-3-oxosuccinate  (cytosol_0)
   Genes: Psychrobacter_glaciei_S33_bc28__testmultiplegenomes.RAST.CDS.790

7. 2-Oxo-4-methyl-3-carboxypentanoate decarboxylation
   H+ + 2-isopropyl-3-oxosuccinate → CO2 + 4MOP  (cytosol_0)
   Genes: unknown gene

8. 2 3 Dihydroxy 3 methylpentanoate hydro lyase, EC 4.2.1.9
   2,3-Dihydroxy-3-methylvalerate → H2O + 3MOP  (cytosol_0)
   Genes: Psychrobacter_glaciei_S33_bc28__testmultiplegenomes.RAST.CDS.557

9. 2R 3S 3 methylmalate NAD plus oxidoreductase, EC 1.1.1.85
   NADH + CO2 + 2-Oxobutyrate ⇌ NAD + D-erythro-3-Methylmalate  (cytosol_0)
   Genes: Psychrobacter_glaciei_S33_bc28__testmultiplegenomes.RAST.CDS.790

10. 2 3 Dihydroxy 3 methylbutanoate NADP plus oxidoreductase isomerizing, EC 1.1.1.86
   NADP + 2,3-Dihydroxy-isovalerate ⇌ NADPH + H+ + 2-Oxo-3-hydroxyisovalerate  (cytosol_0)
   Genes: Psychrobacter_glaciei_S33_bc28__testmultiplegenomes.RAST.CDS.2444

11. pyruvate 2 oxobutanoate acetaldehydetransferase decarboxylating, EC 2.2.1.6
   Pyruvate + H+ + 2-Oxobutyrate → CO2 + 2-Aceto-2-hydroxybutanoate  (cytosol_0)
   Genes: Psychrobacter_glaciei_S33_bc28__testmultiplegenomes.RAST.CDS.2442 or Psychrobacter_glaciei_S33_bc28__testmultiplegenomes.RAST.CDS.2443